Chromatin organisation > nucleosome remodeling > ETL1 chromatin remodeling complex > ATPase component Etl1
Eragrostis curvula, MapMan bin assignment (PLAZA 5.0)

Identifier: 12.4.6.1
Parent bin: Chromatin organisation > nucleosome remodeling > ETL1 chromatin remodeling complex

Genes assigned to this bin (1):
- EJB05_38371
